L-threonine degradation via oxydo-reductase pathway in Mariniphaga sediminis

Class: Amino-acid degradation. Proteins placed by automatic annotation (unreviewed entries).

Sub-pathway: glycine from L-threonine
Step 1 of 2: L-threonine 3-dehydrogenase (EC 1.1.1.103). Genes: tdh (D1164_18320, A0A399CVV3)
  L-threonine + NAD(+) = (2S)-2-amino-3-oxobutanoate + NADH + H(+) [RHEA:13161]
Step 2 of 2: glycine C-acetyltransferase (EC 2.3.1.29). Genes: kbl (D1164_18470, A0A399CW15)
  glycine + acetyl-CoA = (2S)-2-amino-3-oxobutanoate + CoA [RHEA:20736]
